Organism: Lotus japonicus
Source: MapMan bin assignment (PLAZA 5.0)

Genes assigned to this bin (3):
- Lj1g0019480
- Lj1g0016251
- Lj1g0017117

MapMan bin: Solute transport > carrier-mediated transport > APC superfamily > NCS-2 family > purine transporter (AZG)
Identifier: 24.2.3.3.1
Parent bin: Solute transport > carrier-mediated transport > APC superfamily > NCS-2 family
